pseudouridine degradation

Organism: Coccomyxa subellipsoidea C-169
Source: CsubellipsoideaCyc 1.0 (computationally predicted pathway/genome database)

Identifier: PWY-6019
Pathway class: Purine Nucleotide Degradation
Evidence: computational

Summary:
Supporting evidence for this pathway in Coccomyxa subellipsoidea C-169: This pathway is on the list of Accept-If-Predicted Pathways, which includes pathways that are present widely throughout the plant kingdom. 

Summary from MetaCyc:

A bewildering number of post-transcriptional modifications are introduced into cellular RNAs by different enzymes [PMID 12581659]. The most abundant post-transcriptional nucleobase modification in cellular RNAs is the isomerization of uridine to pseudouridine, which is carried out by the enzyme pseudouridine synthase in a reaction that does not require any cofactors. In pseudouridine uracil is bound to the to ribose through C5 rather than through N1 as is the case for uridine. The synthase severs the normal glycosidic C–N bond of uridine, flips the uracil moiety along its N3–C6 axis, and forms a glycosidic C-C bond with C5. Pseudouridine is one of few molecules that have a glycosidic C-C bond.

Pseudouridine synthases belong to four different families, which are represented in Escherichia coli by the EG10454, EG11177, EG12609 and EG12044. The only sequence element that is absolutely conserved among the four families of enzymes is a catalytic aspartic acid [PMID 9425056, 11720289, 10428788].

Pseudouridylation is found in organisms from all kingdoms. Mammalian rRNA contains about 100 pseudouridines per ribosome, and tRNAs contain an average of 3 - 4 pseudouridines. While many eukaryotes possess the ability to degrade pseudouridine, mammals appear to have lost this ability, and pseudouridine is excreted in their urine.

Pseudouridine has been shown to serve as a source of uracil for a strain of Escherichia coli that is deficient in pyrimidine synthesis [PMID 4882030]. It was shown that pseudouridine was first phosphorylated by a kinase to pseudouridine 5'-phosphate [PMID 4334133], followed by hydrolysis to D-ribose 5-phosphate and uracil [PMID 4912525]. The genes encoding these two enzymes have been discovered in Escherichia coli, a uropathogenic strain [PMID 18591240]. The genes were cloned, and the enzymes were purified and characterized, conforming the proposed function.

Similar genes were found in the genomes of many bacteria and almost all eukaryotes [PMID 18591240].

Reactions in order:
1. pseudouridine + ATP => H+ + pseudouridine 5'-phosphate + ADP (EC 2.7.1.83; PSEUDOURIDINE-KINASE-RXN)
   enzyme: pseudouridine kinase, encoded by 61918; evidence: computational
2. H2O + pseudouridine 5'-phosphate => D-ribofuranose 5-phosphate + uracil (EC 4.2.1.70; RXN0-5398)
   enzyme: pseudouridine-5'-phosphate glycosidase, encoded by 16420, 14273, 17571; evidence: computational

Genes (4): 61918, 16420, 14273, 17571
